3,4-dihydroxybenzoate biosynthesis in Penicillium arizonense

Class: Aromatic compound metabolism. Proteins placed by automatic annotation (unreviewed entries).

Sub-pathway: 3,4-dihydroxybenzoate from 3-dehydroquinate
Step 1 of 2: 3-dehydroquinate dehydratase (EC 4.2.1.10). Genes: qutE (PENARI_c003G09670, A0A1F5LSC7)
  3-dehydroquinate = 3-dehydroshikimate + H2O [RHEA:21096]
